Organism: Gossypium hirsutum
Source: MapMan bin assignment (PLAZA 5.0)

Genes assigned to this bin (2):
- Gohir.A04G045800
- Gohir.D05G336900

MapMan bin: Cytoskeleton organisation > actin and tubulin folding > post-CCT Tubulin folding pathway > TFC tubulin folding cofactors > cofactor (TFC-D)
Identifier: 20.3.3.1.4
Parent bin: Cytoskeleton organisation > actin and tubulin folding > post-CCT Tubulin folding pathway > TFC tubulin folding cofactors
